Pyridoxal 5'-phosphate biosynthesis in Corynebacterium comes

Class: Cofactor biosynthesis. Proteins placed by automatic annotation (unreviewed entries).

Member: pyridoxal 5'-phosphate synthase (glutamine hydrolyzing) (EC 4.3.3.6). Genes: pdxS (CETAM_10365, A0A6B8VIX9)
  aldehydo-D-ribose 5-phosphate + D-glyceraldehyde 3-phosphate + L-glutamine = pyridoxal 5'-phosphate + L-glutamate + phosphate + 3 H2O + H(+) [RHEA:31507]
Member: pyridoxal 5'-phosphate synthase (glutamine hydrolyzing) (EC 4.3.3.6); glutaminase (EC 3.5.1.2). Genes: pdxT (CETAM_10370, A0A6B8VMS8)
  aldehydo-D-ribose 5-phosphate + D-glyceraldehyde 3-phosphate + L-glutamine = pyridoxal 5'-phosphate + L-glutamate + phosphate + 3 H2O + H(+) [RHEA:31507]
  L-glutamine + H2O = L-glutamate + NH4(+) [RHEA:15889]
